(R)-pantothenate biosynthesis in Luteibacter yeojuensis

Class: Cofactor biosynthesis. Proteins placed by automatic annotation (unreviewed entries).

Sub-pathway: (R)-pantoate from 3-methyl-2-oxobutanoate
Step 1 of 2: 3-methyl-2-oxobutanoate hydroxymethyltransferase (EC 2.1.2.11). Genes: panB (VI08_02195, A0A0F3L3S7), panB (HBF32_06915, A0A7X5QTM2)
  (6R)-5,10-methylene-5,6,7,8-tetrahydrofolate + 3-methyl-2-oxobutanoate + H2O = 2-dehydropantoate + (6S)-5,6,7,8-tetrahydrofolate [RHEA:11824]
Step 2 of 2: 2-dehydropantoate 2-reductase (EC 1.1.1.169). Genes: VI08_02100 (A0A0F3L197), panE (HBF32_06815, A0A7X5QTK6)
  (R)-pantoate + NADP(+) = 2-dehydropantoate + NADPH + H(+) [RHEA:16233]

Sub-pathway: beta-alanine from L-aspartate
Step 1 of 1: aspartate 1-decarboxylase (EC 4.1.1.11). Genes: panD (VI08_02185, A0A0F3L1B3), panD (HBF32_06905, A0A7X5QTP0)
  L-aspartate + H(+) = beta-alanine + CO2 [RHEA:19497]

Sub-pathway: (R)-pantothenate from (R)-pantoate and beta-alanine
Step 1 of 1: pantoate--beta-alanine ligase (AMP-forming) (EC 6.3.2.1). Genes: panC (VI08_02190, A0A0F3L0K5), panC (HBF32_06910, A0A7X5QTL5)
  (R)-pantoate + beta-alanine + ATP = (R)-pantothenate + AMP + diphosphate + H(+) [RHEA:10912]
